One subsystem of 2663847.3 (emmamglass/ProbioticsAndWomensHealth), a genome-scale metabolic model of Arsenicicoccus cauae: 20 reactions and 23 genes.
The model file names no subsystems; reactions are grouped by the subsystem or pathway that their identifiers have in BiGG, VMH, KEGG or MetaCyc, so a group may be only a fragment of its pathway.
The model names genes by KEGG entries, such as ars:ADJ73_16275. These are probably homologs, not this organism's own genes.

reaction | equation | compartment | EC | gene rule | PMID
(R)-Methylmalonyl-Coa Coa-Carbonylmutase | L-methylmalonyl-CoA ⇌ Succinyl-CoA | cytosol | 5.4.99.2 | ars:ADJ73_16275 or hal:VNG_0481G or ars:ADJ73_00005 or ars:ADJ73_15610 | -
(S)-Methylmalonate semialdehyde:NAD+ oxidoreductase | 3-Oxo-2-methylpropanoate + H2O + NAD ⇌ Methylmalonate + NADH + 2 H+ | cytosol | 1.2.1.3 | sld:T261_0279 or ara:Arad_12216 | -
(S)-3-Hydroxyisobutyryl-CoA hydro-lyase | Methacrylyl-CoA + H2O ⇌ (S)-3-Hydroxyisobutyryl-CoA | cytosol | 4.2.1.17 | ars:ADJ73_09305 or ars:ADJ73_08855 or dex:HWD60_13890 | -
Unsaturated Acyl-Coa Hydratase | 2-methyl-3-hydroxy-butyryl-CoA ⇌ Tiglyl-CoA + H2O | cytosol | 4.2.1.17 | ars:ADJ73_09305 or ars:ADJ73_08855 or dex:HWD60_13890 | -
(2S,3S)-3-hydroxy-2-methylbutanoyl-CoA:NAD+ oxidoreductase | NAD + 2-methyl-3-hydroxy-butyryl-CoA ⇌ NADH + H+ + 2-Methylacetoacetyl-CoA | cytosol | 1.1.1.178, 1.1.1.35 | sale:EPH95_16455 | -
Acetyl-Coa C-Acyltransferase | 2-Methylacetoacetyl-CoA + CoA ⇌ Propionyl-CoA + Acetyl-CoA | cytosol | 2.3.1.16, 2.3.1.9 | acry:AC20117_01625 or jli:EXU32_11230 or hdi:HDIA_0301 | -
Propionyl-Coa Carboxylase | ATP + Propionyl-CoA + H2CO3 → D-methylmalonyl-CoA + ADP + Phosphate + H+ | cytosol | 6.4.1.3 | ars:ADJ73_16100 or ars:ADJ73_16035 or jme:EEW87_003765 | -
Methylmalonyl-Coa Epimerase | L-methylmalonyl-CoA ⇌ D-methylmalonyl-CoA | cytosol | 5.1.99.1 | ars:ADJ73_15640 | -
Valine Transaminase | L-Valine + 2-Oxoglutarate ⇌ L-Glutamate + 3-Methyl-2-oxobutanoate | cytosol | 2.6.1.42, 2.6.1.6 | ars:ADJ73_15285 | -
Isoleucine Transaminase | L-Isoleucine + 2-Oxoglutarate ⇌ 3MOP + L-Glutamate | cytosol | 2.6.1.42 | ars:ADJ73_15285 | -
BRANCHED-CHAINAMINOTRANSFERLEU-RXN | L-Leucine + 2-Oxoglutarate ⇌ 4MOP + L-Glutamate | cytosol | 2.6.1.42, 2.6.1.6, 2.6.1.67 | ars:ADJ73_15285 | -
3-methyl-2-oxobutanoate dehydrogenase, 4-Methyl-2-oxopentanoate transforming | TPP + H+ + 4MOP ⇌ 3-Methyl-1-hydroxybutyl-TPP + CO2 | cytosol | 1.2.4.4 | stq:Spith_2022 | -
3-methyl-2-oxobutanoate dehydrogenase, 3-Methyl-2-oxopentanoate transforming | TPP + H+ + 3MOP ⇌ 2-Methyl-1-hydroxybutyl-TPP + CO2 | cytosol | 1.2.4.4 | stq:Spith_2022 | -
3-methyl-2-oxobutanoate dehydrogenase | TPP + H+ + 3-Methyl-2-oxobutanoate ⇌ CO2 + 2-Methyl-1-hydroxypropyl-TPP | cytosol | 1.2.4.4 | stq:Spith_2022 | -
3-methyl-2-oxobutanoate dehydrogenase, 2-Methyl-1-hydroxypropyl-ThPP transforming | 2-Methyl-1-hydroxypropyl-TPP + Lipoamide ⇌ TPP + S-(2-Methylpropionyl)-dihydrolipoamide | cytosol | 1.2.4.4 | stq:Spith_2022 | -
Methylglutaconyl-Coa Hydratase | HMG-CoA ⇌ H2O + 3-Methylglutaconyl-CoA | cytosol | 4.2.1.18 | hau:Haur_0853 | -
3-Hydroxy-2-methylpropanoate:NAD+ oxidoreductase | (2R)-3-hydroxy-2-methylpropanoate + NAD ⇌ (2S)-2-methyl-3-oxopropanoate + NADH + H+ | cytosol | 1.1.1.31, 1.1.1.35 | rhj:HZY79_16025 | -
Isovaleryl-Coa Dehydrogenase | Isovaleryl-CoA + FAD ⇌ FADH2 + Dimethylacryloyl-CoA | cytosol | 1.3.8.4, 1.3.99.10, 1.3.99.3 | ars:ADJ73_00550 | -
Enoyl-Coa Hydratase, 3-Hydroxyisovaleryl-Coa Forming | H2O + Dimethylacryloyl-CoA ⇌ 3-Hydroxyisovaleryl-CoA | cytosol | 4.2.1.17 | ars:ADJ73_09305 or ars:ADJ73_08855 or dex:HWD60_13890 | -
Beta-Methylcrotonyl-Coa Carboxylase | ATP + H2CO3 + Dimethylacryloyl-CoA → 3-Methylglutaconyl-CoA + ADP + Phosphate + H+ | cytosol | 6.4.1.4 | blag:BLTE_12400 | -

Subsystem: Valine, leucine and isoleucine degradation